Organism: Humulus lupulus
Source: PlantRegMap (part 2 of 2)
Method: promoter scan with the factor's binding motif, no further support

Genes with the motif in their promoter, continued:
HL.SW.v1.0.G023837, HL.SW.v1.0.G023895, HL.SW.v1.0.G023912, HL.SW.v1.0.G023913, HL.SW.v1.0.G023920, HL.SW.v1.0.G023921, HL.SW.v1.0.G023929, HL.SW.v1.0.G023932, HL.SW.v1.0.G023982, HL.SW.v1.0.G024027, HL.SW.v1.0.G024059, HL.SW.v1.0.G024071, HL.SW.v1.0.G024076, HL.SW.v1.0.G024102, HL.SW.v1.0.G024128, HL.SW.v1.0.G024135, HL.SW.v1.0.G024140, HL.SW.v1.0.G024147, HL.SW.v1.0.G024191, HL.SW.v1.0.G024198, HL.SW.v1.0.G024253, HL.SW.v1.0.G024254, HL.SW.v1.0.G024263, HL.SW.v1.0.G024303, HL.SW.v1.0.G024329,
HL.SW.v1.0.G024336, HL.SW.v1.0.G024420, HL.SW.v1.0.G024463, HL.SW.v1.0.G024485, HL.SW.v1.0.G024516, HL.SW.v1.0.G024532, HL.SW.v1.0.G024544, HL.SW.v1.0.G024707, HL.SW.v1.0.G024728, HL.SW.v1.0.G024739, HL.SW.v1.0.G024770, HL.SW.v1.0.G024774, HL.SW.v1.0.G024780, HL.SW.v1.0.G024825, HL.SW.v1.0.G024829, HL.SW.v1.0.G024831, HL.SW.v1.0.G024886, HL.SW.v1.0.G024936, HL.SW.v1.0.G024977, HL.SW.v1.0.G024994, HL.SW.v1.0.G025068, HL.SW.v1.0.G025075, HL.SW.v1.0.G025090, HL.SW.v1.0.G025103, HL.SW.v1.0.G025131,
HL.SW.v1.0.G025141, HL.SW.v1.0.G025150, HL.SW.v1.0.G025165, HL.SW.v1.0.G025177, HL.SW.v1.0.G025231, HL.SW.v1.0.G025239, HL.SW.v1.0.G025242, HL.SW.v1.0.G025251, HL.SW.v1.0.G025254, HL.SW.v1.0.G025292, HL.SW.v1.0.G025318, HL.SW.v1.0.G025379, HL.SW.v1.0.G025420, HL.SW.v1.0.G025423, HL.SW.v1.0.G025452, HL.SW.v1.0.G025479, HL.SW.v1.0.G025483, HL.SW.v1.0.G025530, HL.SW.v1.0.G025532, HL.SW.v1.0.G025573, HL.SW.v1.0.G025596, HL.SW.v1.0.G025615, HL.SW.v1.0.G025630, HL.SW.v1.0.G025639, HL.SW.v1.0.G025648,
HL.SW.v1.0.G025670, HL.SW.v1.0.G025767, HL.SW.v1.0.G025855, HL.SW.v1.0.G025883, HL.SW.v1.0.G025904, HL.SW.v1.0.G025937, HL.SW.v1.0.G026000, HL.SW.v1.0.G026007, HL.SW.v1.0.G026018, HL.SW.v1.0.G026024, HL.SW.v1.0.G026107, HL.SW.v1.0.G026224, HL.SW.v1.0.G026261, HL.SW.v1.0.G026306, HL.SW.v1.0.G026307, HL.SW.v1.0.G026324, HL.SW.v1.0.G026408, HL.SW.v1.0.G026435, HL.SW.v1.0.G026476, HL.SW.v1.0.G026518, HL.SW.v1.0.G026530, HL.SW.v1.0.G026547, HL.SW.v1.0.G026587, HL.SW.v1.0.G026589, HL.SW.v1.0.G026645,
HL.SW.v1.0.G026693, HL.SW.v1.0.G026718, HL.SW.v1.0.G026776, HL.SW.v1.0.G026787, HL.SW.v1.0.G026790, HL.SW.v1.0.G026800, HL.SW.v1.0.G026826, HL.SW.v1.0.G026835, HL.SW.v1.0.G026836, HL.SW.v1.0.G026860, HL.SW.v1.0.G026895, HL.SW.v1.0.G026918, HL.SW.v1.0.G026977, HL.SW.v1.0.G026990, HL.SW.v1.0.G027024, HL.SW.v1.0.G027076, HL.SW.v1.0.G027106, HL.SW.v1.0.G027184, HL.SW.v1.0.G027233, HL.SW.v1.0.G027266, HL.SW.v1.0.G027306, HL.SW.v1.0.G027332, HL.SW.v1.0.G027360, HL.SW.v1.0.G027365, HL.SW.v1.0.G027416,
HL.SW.v1.0.G027421, HL.SW.v1.0.G027450, HL.SW.v1.0.G027494, HL.SW.v1.0.G027567, HL.SW.v1.0.G027607, HL.SW.v1.0.G027645, HL.SW.v1.0.G027762, HL.SW.v1.0.G027804, HL.SW.v1.0.G027857, HL.SW.v1.0.G027880, HL.SW.v1.0.G027893, HL.SW.v1.0.G027961, HL.SW.v1.0.G027972, HL.SW.v1.0.G028017, HL.SW.v1.0.G028041, HL.SW.v1.0.G028060, HL.SW.v1.0.G028069, HL.SW.v1.0.G028113, HL.SW.v1.0.G028133, HL.SW.v1.0.G028217, HL.SW.v1.0.G028220, HL.SW.v1.0.G028241, HL.SW.v1.0.G028250, HL.SW.v1.0.G028318, HL.SW.v1.0.G028330,
HL.SW.v1.0.G028346, HL.SW.v1.0.G028360, HL.SW.v1.0.G028378, HL.SW.v1.0.G028423, HL.SW.v1.0.G028428, HL.SW.v1.0.G028458, HL.SW.v1.0.G028524, HL.SW.v1.0.G028526, HL.SW.v1.0.G028534, HL.SW.v1.0.G028575, HL.SW.v1.0.G028662, HL.SW.v1.0.G028664, HL.SW.v1.0.G028672, HL.SW.v1.0.G028692, HL.SW.v1.0.G028803, HL.SW.v1.0.G028827, HL.SW.v1.0.G028830, HL.SW.v1.0.G028835, HL.SW.v1.0.G028918, HL.SW.v1.0.G028922, HL.SW.v1.0.G028939, HL.SW.v1.0.G028952, HL.SW.v1.0.G028957, HL.SW.v1.0.G028997, HL.SW.v1.0.G029012,
HL.SW.v1.0.G029016, HL.SW.v1.0.G029020, HL.SW.v1.0.G029048, HL.SW.v1.0.G029089, HL.SW.v1.0.G029114, HL.SW.v1.0.G029119, HL.SW.v1.0.G029212, HL.SW.v1.0.G029230, HL.SW.v1.0.G029366, HL.SW.v1.0.G029369, HL.SW.v1.0.G029383, HL.SW.v1.0.G029394, HL.SW.v1.0.G029407, HL.SW.v1.0.G029419, HL.SW.v1.0.G029421, HL.SW.v1.0.G029453, HL.SW.v1.0.G029489, HL.SW.v1.0.G029499, HL.SW.v1.0.G029523, HL.SW.v1.0.G029551, HL.SW.v1.0.G029577, HL.SW.v1.0.G029578, HL.SW.v1.0.G029614, HL.SW.v1.0.G029621, HL.SW.v1.0.G029655,
HL.SW.v1.0.G029679, HL.SW.v1.0.G029733, HL.SW.v1.0.G029756, HL.SW.v1.0.G029776, HL.SW.v1.0.G029818, HL.SW.v1.0.G029834, HL.SW.v1.0.G029835, HL.SW.v1.0.G029912, HL.SW.v1.0.G029944, HL.SW.v1.0.G029952, HL.SW.v1.0.G029961, HL.SW.v1.0.G029973, HL.SW.v1.0.G030035, HL.SW.v1.0.G030051, HL.SW.v1.0.G030053, HL.SW.v1.0.G030082, HL.SW.v1.0.G030099, HL.SW.v1.0.G030118, HL.SW.v1.0.G030272, HL.SW.v1.0.G030294, HL.SW.v1.0.G030358, HL.SW.v1.0.G030418, HL.SW.v1.0.G030421, HL.SW.v1.0.G030434, HL.SW.v1.0.G030461,
HL.SW.v1.0.G030561, HL.SW.v1.0.G030573, HL.SW.v1.0.G030583, HL.SW.v1.0.G030593, HL.SW.v1.0.G030605, HL.SW.v1.0.G030653, HL.SW.v1.0.G030785, HL.SW.v1.0.G030792, HL.SW.v1.0.G030820, HL.SW.v1.0.G030849, HL.SW.v1.0.G030868, HL.SW.v1.0.G030913, HL.SW.v1.0.G030914, HL.SW.v1.0.G030937, HL.SW.v1.0.G031034, HL.SW.v1.0.G031042, HL.SW.v1.0.G031114, HL.SW.v1.0.G031117, HL.SW.v1.0.G031158, HL.SW.v1.0.G031169, HL.SW.v1.0.G031194, HL.SW.v1.0.G031207, HL.SW.v1.0.G031212, HL.SW.v1.0.G031225, HL.SW.v1.0.G031248,
HL.SW.v1.0.G031253, HL.SW.v1.0.G031263, HL.SW.v1.0.G031287, HL.SW.v1.0.G031291, HL.SW.v1.0.G031330, HL.SW.v1.0.G031337, HL.SW.v1.0.G031378, HL.SW.v1.0.G031396, HL.SW.v1.0.G031397, HL.SW.v1.0.G031424, HL.SW.v1.0.G031427, HL.SW.v1.0.G031444, HL.SW.v1.0.G031450, HL.SW.v1.0.G031455, HL.SW.v1.0.G031513, HL.SW.v1.0.G031540, HL.SW.v1.0.G031568, HL.SW.v1.0.G031613, HL.SW.v1.0.G031619, HL.SW.v1.0.G031621, HL.SW.v1.0.G031656, HL.SW.v1.0.G031685, HL.SW.v1.0.G031694, HL.SW.v1.0.G031791, HL.SW.v1.0.G031853,
HL.SW.v1.0.G031855, HL.SW.v1.0.G031856, HL.SW.v1.0.G031875, HL.SW.v1.0.G031882, HL.SW.v1.0.G031889, HL.SW.v1.0.G031896, HL.SW.v1.0.G031898, HL.SW.v1.0.G031920, HL.SW.v1.0.G031925, HL.SW.v1.0.G031939, HL.SW.v1.0.G031990, HL.SW.v1.0.G032015, HL.SW.v1.0.G032038, HL.SW.v1.0.G032041, HL.SW.v1.0.G032093, HL.SW.v1.0.G032094, HL.SW.v1.0.G032099, HL.SW.v1.0.G032101, HL.SW.v1.0.G032135, HL.SW.v1.0.G032190, HL.SW.v1.0.G032192, HL.SW.v1.0.G032195, HL.SW.v1.0.G032221, HL.SW.v1.0.G032251, HL.SW.v1.0.G032257,
HL.SW.v1.0.G032302, HL.SW.v1.0.G032306, HL.SW.v1.0.G032307, HL.SW.v1.0.G032310, HL.SW.v1.0.G032314, HL.SW.v1.0.G032471, HL.SW.v1.0.G032477, HL.SW.v1.0.G032481, HL.SW.v1.0.G032491, HL.SW.v1.0.G032536, HL.SW.v1.0.G032595, HL.SW.v1.0.G032623, HL.SW.v1.0.G032626, HL.SW.v1.0.G032649, HL.SW.v1.0.G032656, HL.SW.v1.0.G032670, HL.SW.v1.0.G032684, HL.SW.v1.0.G032767, HL.SW.v1.0.G032799, HL.SW.v1.0.G032900, HL.SW.v1.0.G032926, HL.SW.v1.0.G032939, HL.SW.v1.0.G032951, HL.SW.v1.0.G032963, HL.SW.v1.0.G032982,
HL.SW.v1.0.G032987, HL.SW.v1.0.G033028, HL.SW.v1.0.G033056, HL.SW.v1.0.G033057, HL.SW.v1.0.G033128, HL.SW.v1.0.G033138, HL.SW.v1.0.G033214, HL.SW.v1.0.G033226, HL.SW.v1.0.G033272, HL.SW.v1.0.G033305, HL.SW.v1.0.G033366, HL.SW.v1.0.G033401, HL.SW.v1.0.G033418, HL.SW.v1.0.G033470, HL.SW.v1.0.G033529, HL.SW.v1.0.G033535, HL.SW.v1.0.G033536, HL.SW.v1.0.G033553, HL.SW.v1.0.G033559, HL.SW.v1.0.G033581, HL.SW.v1.0.G033622, HL.SW.v1.0.G033686, HL.SW.v1.0.G033702, HL.SW.v1.0.G033708, HL.SW.v1.0.G033718,
HL.SW.v1.0.G033738, HL.SW.v1.0.G033823, HL.SW.v1.0.G033840, HL.SW.v1.0.G033865, HL.SW.v1.0.G033879, HL.SW.v1.0.G033943, HL.SW.v1.0.G034004, HL.SW.v1.0.G034006, HL.SW.v1.0.G034009, HL.SW.v1.0.G034016, HL.SW.v1.0.G034037, HL.SW.v1.0.G034163, HL.SW.v1.0.G034173, HL.SW.v1.0.G034201, HL.SW.v1.0.G034210, HL.SW.v1.0.G034231, HL.SW.v1.0.G034265, HL.SW.v1.0.G034299, HL.SW.v1.0.G034317, HL.SW.v1.0.G034349, HL.SW.v1.0.G034352, HL.SW.v1.0.G034390, HL.SW.v1.0.G034391, HL.SW.v1.0.G034405, HL.SW.v1.0.G034419,
HL.SW.v1.0.G034447, HL.SW.v1.0.G034490, HL.SW.v1.0.G034519, HL.SW.v1.0.G034556, HL.SW.v1.0.G034572, HL.SW.v1.0.G034576, HL.SW.v1.0.G034579, HL.SW.v1.0.G034590, HL.SW.v1.0.G034599, HL.SW.v1.0.G034665, HL.SW.v1.0.G034748, HL.SW.v1.0.G034771, HL.SW.v1.0.G034786, HL.SW.v1.0.G034811, HL.SW.v1.0.G034884, HL.SW.v1.0.G034885, HL.SW.v1.0.G034923, HL.SW.v1.0.G034925, HL.SW.v1.0.G034981, HL.SW.v1.0.G034991, HL.SW.v1.0.G034994, HL.SW.v1.0.G034995, HL.SW.v1.0.G035002, HL.SW.v1.0.G035029, HL.SW.v1.0.G035069,
HL.SW.v1.0.G035087, HL.SW.v1.0.G035095, HL.SW.v1.0.G035156, HL.SW.v1.0.G035213, HL.SW.v1.0.G035232, HL.SW.v1.0.G035300, HL.SW.v1.0.G035326, HL.SW.v1.0.G035382, HL.SW.v1.0.G035404, HL.SW.v1.0.G035456, HL.SW.v1.0.G035481, HL.SW.v1.0.G035487, HL.SW.v1.0.G035526, HL.SW.v1.0.G035529, HL.SW.v1.0.G035567, HL.SW.v1.0.G035605, HL.SW.v1.0.G035629, HL.SW.v1.0.G035656, HL.SW.v1.0.G035745, HL.SW.v1.0.G035746, HL.SW.v1.0.G035790, HL.SW.v1.0.G035900, HL.SW.v1.0.G035904, HL.SW.v1.0.G035952, HL.SW.v1.0.G035995,
HL.SW.v1.0.G036073, HL.SW.v1.0.G036153, HL.SW.v1.0.G036190, HL.SW.v1.0.G036205, HL.SW.v1.0.G036217, HL.SW.v1.0.G036248, HL.SW.v1.0.G036271, HL.SW.v1.0.G036289, HL.SW.v1.0.G036304, HL.SW.v1.0.G036312, HL.SW.v1.0.G036326, HL.SW.v1.0.G036426, HL.SW.v1.0.G036429, HL.SW.v1.0.G036439, HL.SW.v1.0.G036454, HL.SW.v1.0.G036461, HL.SW.v1.0.G036466, HL.SW.v1.0.G036474, HL.SW.v1.0.G036517, HL.SW.v1.0.G036576, HL.SW.v1.0.G036616, HL.SW.v1.0.G036642, HL.SW.v1.0.G036663, HL.SW.v1.0.G036733, HL.SW.v1.0.G036739,
HL.SW.v1.0.G036753, HL.SW.v1.0.G036761, HL.SW.v1.0.G036765, HL.SW.v1.0.G036800, HL.SW.v1.0.G036828, HL.SW.v1.0.G036837, HL.SW.v1.0.G036914, HL.SW.v1.0.G037051, HL.SW.v1.0.G037053, HL.SW.v1.0.G037064, HL.SW.v1.0.G037084, HL.SW.v1.0.G037092, HL.SW.v1.0.G037108, HL.SW.v1.0.G037159, HL.SW.v1.0.G037241, HL.SW.v1.0.G037250, HL.SW.v1.0.G037296, HL.SW.v1.0.G037303, HL.SW.v1.0.G037336, HL.SW.v1.0.G037338, HL.SW.v1.0.G037339, HL.SW.v1.0.G037345, HL.SW.v1.0.G037515, HL.SW.v1.0.G037519, HL.SW.v1.0.G037565,
HL.SW.v1.0.G037595, HL.SW.v1.0.G037623, HL.SW.v1.0.G037649, HL.SW.v1.0.G037657, HL.SW.v1.0.G037678, HL.SW.v1.0.G037681, HL.SW.v1.0.G037706, HL.SW.v1.0.G037762, HL.SW.v1.0.G037794, HL.SW.v1.0.G037833, HL.SW.v1.0.G037859, HL.SW.v1.0.G037882, HL.SW.v1.0.G037931, HL.SW.v1.0.G037938, HL.SW.v1.0.G037942, HL.SW.v1.0.G037987, HL.SW.v1.0.G038075, HL.SW.v1.0.G038093, HL.SW.v1.0.G038095, HL.SW.v1.0.G038101, HL.SW.v1.0.G038102, HL.SW.v1.0.G038130, HL.SW.v1.0.G038183, HL.SW.v1.0.G038213, HL.SW.v1.0.G038223,
HL.SW.v1.0.G038229, HL.SW.v1.0.G038232, HL.SW.v1.0.G038294, HL.SW.v1.0.G038335, HL.SW.v1.0.G038350, HL.SW.v1.0.G038374, HL.SW.v1.0.G038394, HL.SW.v1.0.G038411, HL.SW.v1.0.G038424, HL.SW.v1.0.G038489, HL.SW.v1.0.G038498, HL.SW.v1.0.G038534, HL.SW.v1.0.G038612, HL.SW.v1.0.G038613, HL.SW.v1.0.G038614, HL.SW.v1.0.G038618, HL.SW.v1.0.G038620, HL.SW.v1.0.G038640, HL.SW.v1.0.G038649, HL.SW.v1.0.G038664, HL.SW.v1.0.G038684, HL.SW.v1.0.G038695, HL.SW.v1.0.G038702, HL.SW.v1.0.G038703, HL.SW.v1.0.G038736,
HL.SW.v1.0.G038776, HL.SW.v1.0.G038777, HL.SW.v1.0.G038882, HL.SW.v1.0.G038894, HL.SW.v1.0.G038914, HL.SW.v1.0.G038939, HL.SW.v1.0.G038988, HL.SW.v1.0.G038994, HL.SW.v1.0.G039008, HL.SW.v1.0.G039080, HL.SW.v1.0.G039107, HL.SW.v1.0.G039179, HL.SW.v1.0.G039180, HL.SW.v1.0.G039285, HL.SW.v1.0.G039286, HL.SW.v1.0.G039299, HL.SW.v1.0.G039301, HL.SW.v1.0.G039361, HL.SW.v1.0.G039399, HL.SW.v1.0.G039401, HL.SW.v1.0.G039416, HL.SW.v1.0.G039423, HL.SW.v1.0.G039427, HL.SW.v1.0.G039428, HL.SW.v1.0.G039486,
HL.SW.v1.0.G039508, HL.SW.v1.0.G039573, HL.SW.v1.0.G039575, HL.SW.v1.0.G039620, HL.SW.v1.0.G039680, HL.SW.v1.0.G039737, HL.SW.v1.0.G039759, HL.SW.v1.0.G039767, HL.SW.v1.0.G039775, HL.SW.v1.0.G039788, HL.SW.v1.0.G039797, HL.SW.v1.0.G039890, HL.SW.v1.0.G039903, HL.SW.v1.0.G039909, HL.SW.v1.0.G039964, HL.SW.v1.0.G039986, HL.SW.v1.0.G040002, HL.SW.v1.0.G040005, HL.SW.v1.0.G040007, HL.SW.v1.0.G040130, HL.SW.v1.0.G040158, HL.SW.v1.0.G040184, HL.SW.v1.0.G040189, HL.SW.v1.0.G040199, HL.SW.v1.0.G040225,
HL.SW.v1.0.G040247, HL.SW.v1.0.G040257, HL.SW.v1.0.G040276, HL.SW.v1.0.G040298, HL.SW.v1.0.G040367, HL.SW.v1.0.G040408, HL.SW.v1.0.G040439, HL.SW.v1.0.G040488, HL.SW.v1.0.G040512, HL.SW.v1.0.G040518, HL.SW.v1.0.G040538, HL.SW.v1.0.G040562, HL.SW.v1.0.G040579, HL.SW.v1.0.G040593, HL.SW.v1.0.G040606, HL.SW.v1.0.G040622, HL.SW.v1.0.G040649, HL.SW.v1.0.G040669, HL.SW.v1.0.G040677, HL.SW.v1.0.G040755, HL.SW.v1.0.G040763, HL.SW.v1.0.G040830, HL.SW.v1.0.G040870, HL.SW.v1.0.G040891, HL.SW.v1.0.G040914,
HL.SW.v1.0.G040946, HL.SW.v1.0.G040977, HL.SW.v1.0.G041000, HL.SW.v1.0.G041025, HL.SW.v1.0.G041026, HL.SW.v1.0.G041034, HL.SW.v1.0.G041073, HL.SW.v1.0.G041100, HL.SW.v1.0.G041106, HL.SW.v1.0.G041135, HL.SW.v1.0.G041149, HL.SW.v1.0.G041182, HL.SW.v1.0.G041222, HL.SW.v1.0.G041231, HL.SW.v1.0.G041287, HL.SW.v1.0.G041299, HL.SW.v1.0.G041327, HL.SW.v1.0.G041381, HL.SW.v1.0.G041410, HL.SW.v1.0.G041441, HL.SW.v1.0.G041467, HL.SW.v1.0.G041473, HL.SW.v1.0.G041546, HL.SW.v1.0.G041570, HL.SW.v1.0.G041594,
HL.SW.v1.0.G041630, HL.SW.v1.0.G041638, HL.SW.v1.0.G041642, HL.SW.v1.0.G041661, HL.SW.v1.0.G041680, HL.SW.v1.0.G041749, HL.SW.v1.0.G041796, HL.SW.v1.0.G041797, HL.SW.v1.0.G041827, HL.SW.v1.0.G041829, HL.SW.v1.0.G041913, HL.SW.v1.0.G041920, HL.SW.v1.0.G041948, HL.SW.v1.0.G041990, HL.SW.v1.0.G042014, HL.SW.v1.0.G042028, HL.SW.v1.0.G042056, HL.SW.v1.0.G042061, HL.SW.v1.0.G042081, HL.SW.v1.0.G042084, HL.SW.v1.0.G042103, HL.SW.v1.0.G042125, HL.SW.v1.0.G042131, HL.SW.v1.0.G042152, HL.SW.v1.0.G042189,
HL.SW.v1.0.G042200, HL.SW.v1.0.G042219, HL.SW.v1.0.G042250, HL.SW.v1.0.G042318, HL.SW.v1.0.G042320, HL.SW.v1.0.G042357, HL.SW.v1.0.G042360, HL.SW.v1.0.G042379, HL.SW.v1.0.G042399, HL.SW.v1.0.G042420, HL.SW.v1.0.G042422, HL.SW.v1.0.G042431, HL.SW.v1.0.G042447, HL.SW.v1.0.G042485, HL.SW.v1.0.G042501, HL.SW.v1.0.G042521, HL.SW.v1.0.G042557, HL.SW.v1.0.G042572, HL.SW.v1.0.G042582, HL.SW.v1.0.G042615, HL.SW.v1.0.G042659, HL.SW.v1.0.G042698, HL.SW.v1.0.G042700, HL.SW.v1.0.G042707, HL.SW.v1.0.G042756,
HL.SW.v1.0.G042785, HL.SW.v1.0.G042800, HL.SW.v1.0.G042802, HL.SW.v1.0.G042805, HL.SW.v1.0.G042819, HL.SW.v1.0.G042823, HL.SW.v1.0.G042927, HL.SW.v1.0.G042996, HL.SW.v1.0.G043010, HL.SW.v1.0.G043023, HL.SW.v1.0.G043040, HL.SW.v1.0.G043184, HL.SW.v1.0.G043202, HL.SW.v1.0.G043275, HL.SW.v1.0.G043334, HL.SW.v1.0.G043336, HL.SW.v1.0.G043358, HL.SW.v1.0.G043410, HL.SW.v1.0.G043451, HL.SW.v1.0.G043513, HL.SW.v1.0.G043559, HL.SW.v1.0.G043568, HL.SW.v1.0.G043606, HL.SW.v1.0.G043619, HL.SW.v1.0.G043652,
HL.SW.v1.0.G043656, HL.SW.v1.0.G043681, HL.SW.v1.0.G043700, HL.SW.v1.0.G043719, HL.SW.v1.0.G043743, HL.SW.v1.0.G043765, HL.SW.v1.0.G043779, HL.SW.v1.0.G043785, HL.SW.v1.0.G043806, HL.SW.v1.0.G043830, HL.SW.v1.0.G043831, HL.SW.v1.0.G043872, HL.SW.v1.0.G043882, HL.SW.v1.0.G043888, HL.SW.v1.0.G043892, HL.SW.v1.0.G043922, HL.SW.v1.0.G043951, HL.SW.v1.0.G044037, HL.SW.v1.0.G044038, HL.SW.v1.0.G044046, HL.SW.v1.0.G044057, HL.SW.v1.0.G044071, HL.SW.v1.0.G044115, HL.SW.v1.0.G044123, HL.SW.v1.0.G044131,
HL.SW.v1.0.G044149, HL.SW.v1.0.G044167, HL.SW.v1.0.G044229, HL.SW.v1.0.G044334, HL.SW.v1.0.G044349, HL.SW.v1.0.G044358, HL.SW.v1.0.G044389, HL.SW.v1.0.G044415, HL.SW.v1.0.G044468, HL.SW.v1.0.G044548, HL.SW.v1.0.G044558, HL.SW.v1.0.G044618, HL.SW.v1.0.G044645, HL.SW.v1.0.G044667, HL.SW.v1.0.G044671, HL.SW.v1.0.G044676, HL.SW.v1.0.G044693, HL.SW.v1.0.G044714, HL.SW.v1.0.G044739, HL.SW.v1.0.G044799, HL.SW.v1.0.G044831, HL.SW.v1.0.G044850, HL.SW.v1.0.G044890, HL.SW.v1.0.G044939, HL.SW.v1.0.G044983,
HL.SW.v1.0.G044995, HL.SW.v1.0.G044997, HL.SW.v1.0.G045016, HL.SW.v1.0.G045054, HL.SW.v1.0.G045059, HL.SW.v1.0.G045166, HL.SW.v1.0.G045185, HL.SW.v1.0.G045248, HL.SW.v1.0.G045255, HL.SW.v1.0.G045268, HL.SW.v1.0.G045288, HL.SW.v1.0.G045342, HL.SW.v1.0.G045371, HL.SW.v1.0.G045402, HL.SW.v1.0.G045403, HL.SW.v1.0.G045429, HL.SW.v1.0.G045460, HL.SW.v1.0.G045468, HL.SW.v1.0.G045504, HL.SW.v1.0.G045557, HL.SW.v1.0.G045562, HL.SW.v1.0.G045570, HL.SW.v1.0.G045604, HL.SW.v1.0.G045641, HL.SW.v1.0.G045706,
HL.SW.v1.0.G045737, HL.SW.v1.0.G045781, HL.SW.v1.0.G045792, HL.SW.v1.0.G045821, HL.SW.v1.0.G045856, HL.SW.v1.0.G045878, HL.SW.v1.0.G045880, HL.SW.v1.0.G045883, HL.SW.v1.0.G045916, HL.SW.v1.0.G045936, HL.SW.v1.0.G045996, HL.SW.v1.0.G046018, HL.SW.v1.0.G046019, HL.SW.v1.0.G046072, HL.SW.v1.0.G046074, HL.SW.v1.0.G046121, HL.SW.v1.0.G046176, HL.SW.v1.0.G046196, HL.SW.v1.0.G046198, HL.SW.v1.0.G046255, HL.SW.v1.0.G046275, HL.SW.v1.0.G046305, HL.SW.v1.0.G046393, HL.SW.v1.0.G046422, HL.SW.v1.0.G046430,
HL.SW.v1.0.G046432, HL.SW.v1.0.G046433, HL.SW.v1.0.G046474, HL.SW.v1.0.G046491, HL.SW.v1.0.G046495, HL.SW.v1.0.G046496, HL.SW.v1.0.G046507, HL.SW.v1.0.G046537, HL.SW.v1.0.G046587, HL.SW.v1.0.G046591, HL.SW.v1.0.G046613, HL.SW.v1.0.G046638, HL.SW.v1.0.G046644, HL.SW.v1.0.G046698

Regulon: HL.SW.v1.0.G044254 targets
